pyridoxal 5'-phosphate salvage II (plants)

Organism: Chlamydomonas reinhardtii
Source: ChlamyCyc 9.0 (computationally predicted pathway/genome database)

Steps:
1. pyridoxine 5'-phosphate + H2O => pyridoxine + phosphate (EC 3.1.3.74; RXN-14181)
   no enzyme is linked to this step in the database
   follows step 2
2. ATP + pyridoxine => H+ + ADP + pyridoxine 5'-phosphate (EC 2.7.1.35; PNKIN-RXN)
   no enzyme is linked to this step in the database
   follows step 3, 4
3. oxygen + pyridoxine 5'-phosphate => hydrogen peroxide + pyridoxal 5'-phosphate (EC 1.4.3.5; PNPOXI-RXN)
   enzyme: pyridoxine 5'-phosphate oxidase, encoded by Cre08.g378200, Cre02.g095100; evidence: computational
   follows step 4, 5
4. H+ + NADPH + pyridoxal <=> NADP+ + pyridoxine (EC 1.1.1.65; PYRIDOXINE-4-DEHYDROGENASE-RXN)
   enzyme: pyridoxine 4-dehydrogenase, encoded by Cre06.g294450, Cre12.g544000, Cre04.g216350, Cre12.g518900; evidence: computational
   follows step 5
5. ATP + pyridoxal => H+ + ADP + pyridoxal 5'-phosphate (EC 2.7.1.35; PYRIDOXKIN-RXN)
   enzyme: pyridoxal kinase, encoded by Cre03.g173800; evidence: computational
   follows step 9, 3
6. pyridoxamine 5'-phosphate + H2O => pyridoxamine + phosphate (EC 3.1.3.74; RXN-14046)
   no enzyme is linked to this step in the database
   follows step 8, 7
7. ATP + pyridoxamine => H+ + ADP + pyridoxamine 5'-phosphate (EC 2.7.1.35; PYRAMKIN-RXN)
   no enzyme is linked to this step in the database
   follows step 8
8. oxygen + H2O + pyridoxamine 5'-phosphate => ammonium + hydrogen peroxide + pyridoxal 5'-phosphate (EC 1.4.3.5; PMPOXI-RXN)
   enzyme: pyridoxamine 5'-phosphate oxidase, encoded by Cre08.g378200, Cre02.g095100; evidence: computational
   follows step 6
9. pyridoxal 5'-phosphate + H2O => pyridoxal + phosphate (EC 3.1.3.74; 3.1.3.74-RXN)
   enzyme: pyridoxal phosphatase, encoded by Cre14.g631850, Cre09.g402997; evidence: computational
   follows step 5, 3

Genes (9): Cre08.g378200, Cre02.g095100, Cre06.g294450, Cre12.g544000, Cre04.g216350, Cre12.g518900, Cre03.g173800, Cre14.g631850, Cre09.g402997

Identifier: PWY-7204
Synonyms: vitamin B6 salvage (plants)
Pathway class: Vitamin B6 Biosynthesis
Evidence: computational

Summary:
Supporting evidence for this pathway in Chlamydomonas reinhardtii: This pathway is on the list of Accept-If-Predicted Pathways (AIPP) generated for the COMET project, which includes pathways that are present widely throughout the plant kingdom. The AIPP list contains pathways that are automatically accepted if they are predicted for any plant species database. However, AIPP pathways are not automatically imported into databases if they are not predicted by the Pathologic program.

Summary from MetaCyc:

Vitamin B6 is a group term for pyridoxal (PL), pyridoxine (PN), pyridoxamine (PM) and their 5'-phosphorylated derivatives pyridoxal 5'-phosphate (PLP), pyridoxine 5'-phosphate (PNP) and pyridoxamine 5'-phosphate (PMP) which are also referred to as vitamers. Plants, fungi and bacteria possess the biosynthetic capability to produce vitamin B6 via a de novo PLP biosynthesis [PMID 17822383] however auxotrophic organisms such as mammalians require the external uptake of the non-phosphorylated vitamers which are then being converted to PLP in the intracellular vitamin B6 salvage pathway [PMID 15483325]. Pyridoxal 5'-phosphate is considered the active form of vitamin B6 and is involved as essential cofactor in amino acid biosynthetic pathways [PMID 7840669] [PMID 11402193] [PMID 11344332] and a diversity of other enzymatic reactions [PMID 17512961] [PMID 19145213]. 

In plants, PLP is known as cofactor of various key enzymes which play a role in ethylene biosynthesis [PMID 10557240], chlorophyll and tetrapyrrole synthesis [PMID 12767809], de novo sphingolipid biosynthesis [PMID 11171191] and carbohydrate metabolism [PMID 6778873]. Moreover, vitamers have been shown to have antioxidant properties impeding the formation of reactive oxygen species (ROS) and are considered to be involved in stress response pathways [PMID 10687384] [PMID 17227548] [PMID 19903353] [PMID 19145213]. 

The vitamin B6 salvage pathway for plants is very similar to the bacterial variant (see pyridoxal 5'-phosphate salvage I). Three enzymes from plants catalyzing main reactions in the salvage pathway have been characterized so far. The non-phophorylated vitamers PL, PN, and PM are phosphorylated to PLP, PNP, and PMP through pyridoxal kinase(s). So far the phosphorylation of pyridoxal to pyridoxal 5'-phosphate has been demonstrated in wheat and Arabidopsis. Although not tested as substrates in these experiments it is expected that the pyridoxal kinase works likewise with pyridoxine and pyridoxamine [PMID 12244454] [PMID 15499907]. The reverse reactions catalyzed by phosphatases have been suggested based on homologues of microbial and animal genes that exist in plant genomes but no enzymes have been reported yet. The formed phosphorylated vitamers, i.e. pyridoxine 5'-phosphate and pyridoxamine 5'-phosphate are converted to pyridoxal 5'-phosphate by the catalytic action of pyridoxine/pyrimidine 5'-phosphate oxidases [PMID 17224143] [PMID 7138019]. In addition, a pyridoxal reductase from Arabidopsis has been purified that catalyzes the NADPH-dependent reduction of pyridoxal to pyridoxine [PMID 21533842]. Hence, it appears that plants, with the vitamin B6 salvage pathway, maintain pools of the various vitamers and possess the ability to generate and recycle non-phosphorylated and phosphorylated forms which upon demand generate the active vitamin B6 pyridoxal 5'-phosphate.
